Membrane Metabolism in Kitasatospora aureofaciens DM 1
Subsystem of EMBL GEMs Kitasatospora aureofaciens DM 1, a genome-scale metabolic model of Kitasatospora aureofaciens DM 1. It holds 9 reactions and 2 genes.
The model file names no subsystems; reactions are grouped by the subsystem or pathway that their identifiers have in BiGG, VMH, KEGG or MetaCyc, so a group may be only a fragment of its pathway.

reaction | equation | compartment | EC | gene rule | PMID
FASm220 | 3 H+ + (S)-Methylmalonyl-CoA + 2 Nicotinamide adenine dinucleotide phosphate - reduced + Arachidic acid => CO2 + Coenzyme A + H2O + 2 Nicotinamide adenine dinucleotide phosphate + Methyl behenic acid | cytosol | - | IE236_RS36190 [WP_063737933_1] | -
FASm240 | 3 H+ + (S)-Methylmalonyl-CoA + 2 Nicotinamide adenine dinucleotide phosphate - reduced + Methyl behenic acid => CO2 + Coenzyme A + H2O + 2 Nicotinamide adenine dinucleotide phosphate + Dimethyl lignoceric acid | cytosol | - | IE236_RS36190 [WP_063737933_1] | -
FASm260 | 3 H+ + (S)-Methylmalonyl-CoA + 2 Nicotinamide adenine dinucleotide phosphate - reduced + Dimethyl lignoceric acid => CO2 + Coenzyme A + H2O + 2 Nicotinamide adenine dinucleotide phosphate + Tri-methyl hexacosanoate | cytosol | - | IE236_RS36190 [WP_063737933_1] | -
FASm280 | 3 H+ + (S)-Methylmalonyl-CoA + 2 Nicotinamide adenine dinucleotide phosphate - reduced + Tri-methyl hexacosanoate => CO2 + Coenzyme A + H2O + 2 Nicotinamide adenine dinucleotide phosphate + Tetra-methyl octacosanoate | cytosol | - | IE236_RS36190 [WP_063737933_1] | -
PDIMAS | 2 H+ + 2 Tetra-methyl octacosanoate + Phthiocerol A => 2 H2O + Phthiocerol dimycocerosate A (Mtb) | cytosol | - | - | -
PREPTHS | 14 H+ + 2 Malonyl-CoA + 2 (S)-Methylmalonyl-CoA + 10 Nicotinamide adenine dinucleotide phosphate - reduced + Eicosanoyl-ACP (n-C20:0) => 2 CO2 + 4 Coenzyme A + 5 H2O + 10 Nicotinamide adenine dinucleotide phosphate + Phthiocerol precursor bound ACP | cytosol | - | - | -
PREPHACPH | H2O + Phthiocerol precursor bound ACP => Acyl carrier protein + H+ + Phthiocerol precursor | cytosol | - | IE236_RS00660 [WP_078867101_1] | -
PHTHDLS | H+ + Phthiocerol precursor => CO2 + Phthiodolone | cytosol | - | - | -
PHTHS | S-Adenosyl-L-methionine + Nicotinamide adenine dinucleotide phosphate - reduced + Phthiodolone => S-Adenosyl-L-homocysteine + Nicotinamide adenine dinucleotide phosphate + Phthiocerol A | cytosol | - | - | -

Genes: IE236_RS36190, IE236_RS00660